Galactose metabolism in Neisseria animaloris

Class: Carbohydrate metabolism. Proteins placed by automatic annotation (unreviewed entries).

Member: UDP-glucose 4-epimerase (EC 5.1.3.2). Genes: galE (NCTC12227_01550, A0A448UD12)
  UDP-alpha-D-glucose = UDP-alpha-D-galactose [RHEA:22168]
